Trehalose biosynthesis in Actinomyces bowdenii

Class: Glycan biosynthesis. Proteins placed by automatic annotation (unreviewed entries).

Other members. Genes: treZ (EII10_11515, A0A3P1UQS1)
